1-deoxy-D-xylulose 5-phosphate biosynthesis in Sphingobacterium puteale

Class: Metabolic intermediate biosynthesis. Proteins placed by automatic annotation (unreviewed entries).

Sub-pathway: 1-deoxy-D-xylulose 5-phosphate from D-glyceraldehyde 3-phosphate and pyruvate
Step 1 of 1: 1-deoxy-D-xylulose-5-phosphate synthase (EC 2.2.1.7). Genes: dxs (D7322_16665, A0A420VVX2)
  D-glyceraldehyde 3-phosphate + pyruvate + H(+) = 1-deoxy-D-xylulose 5-phosphate + CO2 [RHEA:12605]
